FMN biosynthesis in Lophiotrema nucula

Class: Cofactor biosynthesis. Proteins placed by automatic annotation (unreviewed entries).

Sub-pathway: FMN from riboflavin (ATP route)
Step 1 of 1: riboflavin kinase (EC 2.7.1.26). Genes: BDV96DRAFT_571803 (A0A6A5ZEW5)
  riboflavin + ATP = FMN + ADP + H(+) [RHEA:14357]
